5-phospho-alpha-D-ribose 1-diphosphate biosynthesis in Pseudoxanthomonas broegbernensis

Class: Metabolic intermediate biosynthesis. Proteins placed by automatic annotation (unreviewed entries).

Sub-pathway: 5-phospho-alpha-D-ribose 1-diphosphate from D-ribose 5-phosphate (route I)
Step 1 of 1: ribose-phosphate diphosphokinase (EC 2.7.6.1). Genes: prs (B1992_07625, A0A7V8GMT2)
  D-ribose 5-phosphate + ATP = 5-phospho-alpha-D-ribose 1-diphosphate + AMP + H(+) [RHEA:15609]
